2763662.3 (emmamglass/ProbioticsAndWomensHealth): Alanine, aspartate and glutamate metabolism
Organism: Yeguia hominis
12 reactions and 22 genes.
The model file names no subsystems; reactions are grouped by the subsystem or pathway that their identifiers have in BiGG, VMH, KEGG or MetaCyc, so a group may be only a fragment of its pathway.
Identifiers like ruk:A4V00_15090 are KEGG genes, often of other species, which seem to stand in for this genome's matching genes.

1. GLUN, EC 3.5.1.2, 3.5.1.38, 6.3.5.4
   H2O + L-Glutamine -> NH3 + L-Glutamate  (cytosol)
   Genes: ruk:A4V00_15090 or haxi:HAALTHF_04080n or ruk:A4V00_15095

2. Glucosamine--Fructose-6-Phosphate Aminotransferase (Isomerizing), EC 2.6.1.16
   D-fructose-6-phosphate + L-Glutamine <-> D-Glucosamine phosphate + L-Glutamate  (cytosol)
   Genes: ruk:A4V00_14325

3. Glutamate-Ammonia Ligase, EC 6.3.1.2
   ATP + NH3 + L-Glutamate -> ADP + Phosphate + L-Glutamine + H+  (cytosol)
   Genes: eel:EUBELI_00431 or tsu:Tresu_0209 or ctx:Clo1313_2038

4. AS, EC 6.3.5.4
   H2O + ATP + L-Aspartate + L-Glutamine -> L-Asparagine + PPi + AMP + L-Glutamate + 2 H+  (cytosol)
   Genes: ruk:A4V00_18960 or capr:EQM14_15835

5. GOGAT, EC 1.4.1.13
   NADP + 2 L-Glutamate <-> NADPH + 2-Oxoglutarate + L-Glutamine + H+  (cytosol)
   Genes: bbay:A4V04_07485 or dps:DP0632 or ruk:A4V00_06635 or dori:FH5T_11755

6. Glutamate Dehydrogenase 2, EC 1.4.1.3, 1.4.1.4
   H2O + NADP + L-Glutamate <-> NADPH + NH3 + 2-Oxoglutarate + H+  (cytosol)
   Genes: bbay:A4V04_07485 or dps:DP0632 or ruk:A4V00_14305 or ruk:A4V00_06635 or dori:FH5T_11755 or mbj:KQ51_01037

7. ASNN, EC 3.5.1.1, 3.5.1.38
   H2O + L-Asparagine -> NH3 + L-Aspartate  (cytosol)
   Genes: csb:CLSA_c27910 or slau:SLA_1544

8. ARGSS, EC 6.3.4.5
   Citrulline + ATP + L-Aspartate -> L-Argininosuccinate + PPi + AMP + 2 H+  (cytosol)
   Genes: ruk:A4V00_00565

9. 2-(Nomega-L-arginino)succinate arginine-lyase (fumarate-forming), EC 4.3.2.1
   L-Argininosuccinate <-> L-Arginine + Fumarate  (cytosol)
   Genes: capr:EQM14_01335

10. L-Aspartate ammonia-lyase, EC 3.5.1.38, 4.3.1.1
   L-Aspartate <-> NH3 + Fumarate  (cytosol)
   Genes: cbei:LF65_03706

11. L-Aspartate:ammonia ligase (AMP-forming), EC 6.3.1.1, 6.3.5.4
   ATP + NH3 + L-Aspartate -> PPi + AMP + 2 H+ + L-Asparagine  (cytosol)
   Genes: ibu:IB211_00933c

12. Aspartate Racemase, EC 5.1.1.13
   L-Aspartate <-> D-Aspartate  (cytosol)
   Genes: brev:E7T10_15040